Nitrogen metabolism in Sediminibacillus albus CGMCC 1 6502
Subsystem of EMBL GEMs Sediminibacillus albus CGMCC 1 6502, a genome-scale metabolic model of Sediminibacillus albus CGMCC 1 6502. It holds 3 reactions.
The model file names no subsystems; reactions are grouped by the subsystem or pathway that their identifiers have in BiGG, VMH, KEGG or MetaCyc, so a group may be only a fragment of its pathway.

reaction | equation | compartment | EC | gene rule | PMID
Nitrate reductase (Ubiquinol-8) | Ubiquinol-8 [cytosol] + Nitrate [periplasm] -> Ubiquinone-8 [cytosol] + H2O [periplasm] + Nitrite [periplasm] | several | - | - | -
Nitrite Reductase (Ubiquinole-8, periplasm) | 3 Ubiquinol-8 [cytosol] + 2 H+ [periplasm] + Nitrite [periplasm] -> 3 Ubiquinone-8 [cytosol] + 2 H2O [periplasm] + Ammonium [periplasm] | several | - | - | -
Nitrite Reductase (Menaquinole-8, periplasm) | 3 Menaquinol 8 [cytosol] + 2 H+ [periplasm] + Nitrite [periplasm] -> 3 Menaquinone 8 [cytosol] + 2 H2O [periplasm] + Ammonium [periplasm] | several | - | - | -